Pathway: Terpenoid backbone biosynthesis - Moraxella nasicaprae
KEGG pathway mnc00900
Organism: Moraxella nasicaprae (Prokaryotes > Bacteria > other Gammaproteobacteria > Moraxella)
The steps and any description are KEGG's general ones. This genome's genes are matched to them by orthology.
Class: Metabolism > Metabolism of terpenoids and polyketides

C5 isoprenoid biosynthesis, non-mevalonate pathway (module M00096, partly present):
1. D-Glyceraldehyde 3-phosphate + Pyruvate <=> 1-Deoxy-D-xylulose 5-phosphate. Pyruvate + D-Glyceraldehyde 3-phosphate <=> 1-Deoxy-D-xylulose 5-phosphate + CO2 (R05636, EC 2.2.1.7). Catalysed by 1-deoxy-D-xylulose-5-phosphate synthase: LU297_01060.
2. 1-Deoxy-D-xylulose 5-phosphate => 2-C-Methyl-D-erythritol 4-phosphate. 2-C-Methyl-D-erythritol 4-phosphate + NADP+ <=> 1-Deoxy-D-xylulose 5-phosphate + NADPH + H+ (R05688, EC 1.1.1.267). Catalysed by 1-deoxy-D-xylulose-5-phosphate reductoisomerase: dxr (LU297_01355).
3. 2-C-Methyl-D-erythritol 4-phosphate => 4-(Cytidine 5'-diphospho)-2-C-methyl-D-erythritol. 2-C-Methyl-D-erythritol 4-phosphate + CTP <=> 4-(Cytidine 5'-diphospho)-2-C-methyl-D-erythritol + Diphosphate (R05633, EC 2.7.7.60). Catalysed by 2-C-methyl-D-erythritol 4-phosphate cytidylyltransferase: ispD (LU297_02495).
4. 4-(Cytidine 5'-diphospho)-2-C-methyl-D-erythritol => 2-Phospho-4-(cytidine 5'-diphospho)-2-C-methyl-D-erythritol. 4-(Cytidine 5'-diphospho)-2-C-methyl-D-erythritol + ATP <=> 2-Phospho-4-(cytidine 5'-diphospho)-2-C-methyl-D-erythritol + ADP (R05634, EC 2.7.1.148). Catalysed by 4-diphosphocytidyl-2-C-methyl-D-erythritol kinase: ispE (LU297_06195).
5. 2-Phospho-4-(cytidine 5'-diphospho)-2-C-methyl-D-erythritol => 2-C-Methyl-D-erythritol 2,4-cyclodiphosphate. 2-Phospho-4-(cytidine 5'-diphospho)-2-C-methyl-D-erythritol <=> 2-C-Methyl-D-erythritol 2,4-cyclodiphosphate + CMP (R05637, EC 4.6.1.12). Catalysed by 2-C-methyl-D-erythritol 2,4-cyclodiphosphate synthase: ispF (LU297_08915).
6. 2-C-Methyl-D-erythritol 2,4-cyclodiphosphate => 1-Hydroxy-2-methyl-2-butenyl 4-diphosphate. 2-C-Methyl-D-erythritol 2,4-cyclodiphosphate + 2 Reduced ferredoxin <=> 1-Hydroxy-2-methyl-2-butenyl 4-diphosphate + H2O + 2 Oxidized ferredoxin (R08689, EC 1.17.7.1). Catalysed by (E)-4-hydroxy-3-methylbut-2-enyl-diphosphate synthase: ispG (LU297_08070). Alternatively: 1-Hydroxy-2-methyl-2-butenyl 4-diphosphate + H2O + Oxidized flavodoxin <=> 2-C-Methyl-D-erythritol 2,4-cyclodiphosphate + Reduced flavodoxin (R10859, EC 1.17.7.3). Catalysed by (E)-4-hydroxy-3-methylbut-2-enyl-diphosphate synthase: ispG.
7. 1-Hydroxy-2-methyl-2-butenyl 4-diphosphate => Isopentenyl diphosphate. 1-Hydroxy-2-methyl-2-butenyl 4-diphosphate + 2 Reduced ferredoxin + 2 H+ <=> Isopentenyl diphosphate + 2 Oxidized ferredoxin + H2O (R05884, EC 1.17.7.4). Catalysed by 4-hydroxy-3-methylbut-2-en-1-yl diphosphate reductase: ispH (LU297_06975).
8. Isopentenyl diphosphate <=> Dimethylallyl diphosphate. Reaction R01123. No gene is listed for this step.

C10-C20 isoprenoid biosynthesis, bacteria (module M00364, partly present):
1. Dimethylallyl diphosphate + Isopentenyl diphosphate => Geranyl diphosphate. Dimethylallyl diphosphate + Isopentenyl diphosphate <=> Diphosphate + Geranyl diphosphate (R01658, EC 2.5.1.1). Catalysed by farnesyl diphosphate synthase: LU297_06525.
2. Geranyl diphosphate + Isopentenyl diphosphate => trans,trans-Farnesyl diphosphate. Geranyl diphosphate + Isopentenyl diphosphate <=> Diphosphate + trans,trans-Farnesyl diphosphate (R02003, EC 2.5.1.10). Catalysed by farnesyl diphosphate synthase: LU297_06525.
3. trans,trans-Farnesyl diphosphate + Isopentenyl diphosphate => Geranylgeranyl diphosphate. Reaction R02061. No gene is listed for this step.

Further reactions:
Acetyl-CoA <=> Acetoacetyl-CoA. 2 Acetyl-CoA <=> CoA + Acetoacetyl-CoA (R00238, EC 2.3.1.9). Catalysed by acetyl-CoA C-acetyltransferase: LU297_00735, LU297_01665.
1-Hydroxy-2-methyl-2-butenyl 4-diphosphate => Dimethylallyl diphosphate. Dimethylallyl diphosphate + 2 Oxidized ferredoxin + H2O <=> 1-Hydroxy-2-methyl-2-butenyl 4-diphosphate + 2 Reduced ferredoxin + 2 H+ (R08210, EC 1.17.7.4). Catalysed by 4-hydroxy-3-methylbut-2-en-1-yl diphosphate reductase: ispH.
trans,trans-Farnesyl diphosphate => di-trans,poly-cis-Undecaprenyl diphosphate. trans,trans-Farnesyl diphosphate + 8 Isopentenyl diphosphate <=> di-trans,poly-cis-Undecaprenyl diphosphate + 8 Diphosphate (R06447, EC 2.5.1.31). Catalysed by undecaprenyl diphosphate synthase: uppS (LU297_01370).
trans,trans-Farnesyl diphosphate => all-trans-Octaprenyl diphosphate. trans,trans-Farnesyl diphosphate + 5 Isopentenyl diphosphate <=> all-trans-Octaprenyl diphosphate + 5 Diphosphate (R09248, EC 2.5.1.90). Catalysed by octaprenyl-diphosphate synthase: LU297_01545.
